Gut microbiome atlas model msp_0294: D-Glutamine and D-glutamate metabolism
Organism: Butyrivibrio sp. CAG:318 (metagenomic species pangenome msp_0294)
3 reactions.
The model file names no subsystems; reactions are grouped by the subsystem or pathway that their identifiers have in BiGG, VMH, KEGG or MetaCyc, so a group may be only a fragment of its pathway.

reaction | equation | compartment | EC | gene rule | PMID
rxn00193: L-Glutamate racemase | L-Glutamate <=> D-Glutamate | cytosol | 5.1.1.3 | - | -
rxn02008: UDP-N-acetylmuramoyl-L-alanine:D-glutamate ligase(ADP-forming) | ATP + D-Glutamate + UDP-N-acetylmuramoyl-L-alanine => ADP + Phosphate + H+ + UDP-N-acetylmuramoyl-L-alanyl-D-glutamate | cytosol | 6.3.2.9 | - | -
rxn02286: UDP-N-acetylmuramate:L-alanine ligase (ADP-forming) | ATP + L-Alanine + UDP-MurNAc => ADP + Phosphate + H+ + UDP-N-acetylmuramoyl-L-alanine | cytosol | 6.3.2.8 | - | -